Organism: Malus domestica
Source: MapMan bin assignment (PLAZA 5.0)

Genes assigned to this bin (2):
- MD09G1165200
- MD17G1162700

MapMan bin: Solute transport > primary active transport > V-type ATPase complex > peripheral V1 subcomplex > subunit A
Identifier: 24.1.1.2.1
Parent bin: Solute transport > primary active transport > V-type ATPase complex > peripheral V1 subcomplex
